One subsystem of AGORA2 Pseudobutyrivibrio ruminis AD2017, a genome-scale metabolic model of Pseudobutyrivibrio ruminis AD2017, version 2.01: 30 reactions and 29 genes.
Reactions are grouped by the subsystem they have in other AGORA2 strains.

1. 6-phospho-beta-glucosidase, EC 3.2.1.86
   H2O + Salicin 6-phosphate → 2-(Hydroxymethyl)phenol + D-Glucose 6-phosphate  (cytoplasm)
   Genes: g.208698.CDS.2472

2. alpha-D-Glucose 6-phosphate ketol-isomerase, EC 5.3.1.9
   D-Glucose 6-phosphate ⇌ beta-D-glucose 6-phosphate  (cytoplasm)
   Genes: g.208698.CDS.1387

3. beta-D-Glucose 6-phosphate ketol-isomerase, EC 5.3.1.9
   beta-D-glucose 6-phosphate ⇌ D-Fructose 6-phosphate  (cytoplasm)
   Genes: g.208698.CDS.1387

4. Phosphofructokinase, EC 2.7.1.11
   ATP + D-Fructose 6-phosphate → ADP + D-Fructose 1,6-bisphosphate + H+  (cytoplasm)
   Genes: g.208698.CDS.773 or g.208698.CDS.2434 or g.208698.CDS.645 or g.208698.CDS.1253

5. Fructose-Bisphosphate Aldolase, EC 4.1.2.13
   D-Fructose 1,6-bisphosphate ⇌ Dihydroxyacetone phosphate + Glyceraldehyde 3-phosphate  (cytoplasm)
   Genes: g.208698.CDS.1279

6. Triose-Phosphate Isomerase, EC 5.3.1.1
   Dihydroxyacetone phosphate ⇌ Glyceraldehyde 3-phosphate  (cytoplasm)
   Genes: g.208698.CDS.1415

7. Glyceraldehyde-3-Phosphate Dehydrogenase, EC 1.2.1.12, 1.2.1.59
   Glyceraldehyde 3-phosphate + NAD+ + phosphate ⇌ 3-Phospho-D-glyceroyl phosphate + H+ + NADH  (cytoplasm)
   Genes: g.208698.CDS.1389

8. Acylphosphatase, EC 3.6.1.7
   3-Phospho-D-glyceroyl phosphate + H2O → 3-Phospho-D-glycerate + H+ + phosphate  (cytoplasm)
   Genes: g.208698.CDS.1554

9. Phosphoglycerate Kinase, EC 2.7.2.3
   3-Phospho-D-glycerate + ATP ⇌ 3-Phospho-D-glyceroyl phosphate + ADP  (cytoplasm)
   Genes: g.208698.CDS.1363

10. Diphosphoglyceromutase, EC 5.4.2.4
   3-Phospho-D-glyceroyl phosphate ⇌ 2,3-bisphosphonato-D-glycerate(5-) + H+  (cytoplasm)
   Genes: g.208698.CDS.2450

11. Phosphoglycerate Mutase, EC 5.4.2.1, 5.4.2.11, 5.4.2.12
   D-Glycerate 2-phosphate ⇌ 3-Phospho-D-glycerate  (cytoplasm)
   Genes: g.208698.CDS.2402 or g.208698.CDS.1801

12. Fructose-Bisphosphatase, EC 3.1.3.11
   D-Fructose 1,6-bisphosphate + H2O → D-Fructose 6-phosphate + phosphate  (cytoplasm)
   Genes: g.208698.CDS.2030 or g.208698.CDS.1367

13. Glucose-6-Phosphate Isomerase, EC 5.3.1.9
   D-Glucose 6-phosphate ⇌ D-Fructose 6-phosphate  (cytoplasm)
   Genes: g.208698.CDS.1387

14. Phosphoglucomutase, EC 5.4.2.2, 5.4.2.5, 5.4.2.8
   D-Glucose 1-phosphate ⇌ D-Glucose 6-phosphate  (cytoplasm)

15. Salicin 6 phosphate glucohydrolase, EC 3.2.1.86
   H2O + Salicin 6-phosphate → 2-(Hydroxymethyl)phenol + beta-D-glucose 6-phosphate  (cytoplasm)
   Genes: g.208698.CDS.2472 or g.208698.CDS.2472

16. Arbutin 6-phosphate glucohydrolase, EC 3.2.1.86
   Arbutin 6-phosphate + H2O → D-Glucose 6-phosphate + Hydroquinone  (cytoplasm)
   Genes: g.208698.CDS.2472

17. Arbutin 6-phosphate glucohydrolase, EC 3.2.1.86
   Arbutin 6-phosphate + H2O → beta-D-glucose 6-phosphate + Hydroquinone  (cytoplasm)
   Genes: g.208698.CDS.2472 or g.208698.CDS.2472

18. alcohol dehydrogenase (ethanol), EC 1.1.1.1, 1.1.1.71
   Ethanol + NAD+ ⇌ Acetaldehyde + H+ + NADH  (cytoplasm)
   Genes: g.208698.CDS.942 or g.208698.CDS.942

19. 6-phospho-beta-glucosidase, EC 3.2.1.86
   6-Phospho-beta-D-glucosyl-(1,4)-D-glucose + H2O → D-Glucose 6-phosphate + D-glucose  (cytoplasm)
   Genes: g.208698.CDS.2472 or g.208698.CDS.2472

20. aldose 1-epimerase (glucose), reversible, EC 5.1.3.3
   beta D-glucose ⇌ D-glucose  (cytoplasm)
   Genes: g.208698.CDS.1848

21. Hexokinase (D-Glucose:ATP), EC 2.7.1.1, 2.7.1.2
   ATP + D-glucose → ADP + D-Glucose 6-phosphate + H+  (cytoplasm)
   Genes: g.208698.CDS.1119

22. Enolase, EC 4.2.1.11
   D-Glycerate 2-phosphate ⇌ H2O + Phosphoenolpyruvate  (cytoplasm)

23. Pyruvate Kinase, EC 2.7.1.40
   ADP + H+ + Phosphoenolpyruvate → ATP + Pyruvate  (cytoplasm)
   Genes: g.208698.CDS.1455

24. L-Lactate Dehydrogenase, EC 1.1.1.27
   L-lactate + NAD+ ⇌ H+ + NADH + Pyruvate  (cytoplasm)
   Genes: g.208698.CDS.1720 or g.208698.CDS.1720

25. Pyruvate,phosphate dikinase., EC 2.7.9.1
   ATP + phosphate + Pyruvate → AMP + H+ + Phosphoenolpyruvate + Diphosphate  (cytoplasm)
   Genes: g.208698.CDS.1048

26. fructose-1-phosphate kinase, EC 2.7.1.56
   ATP + D-Fructose 1-phosphate → ADP + D-Fructose 1,6-bisphosphate + H+  (cytoplasm)
   Genes: (unknown gene and g.208698.CDS.1642) or g.208698.CDS.2397

27. glucose-1-phosphate adenylyltransferase, EC 2.7.7.27
   ATP + D-Glucose 1-phosphate + H+ → ADP alpha-D-glucoside(2-) + Diphosphate  (cytoplasm)
   Genes: (g.208698.CDS.1713 or g.208698.CDS.1837 or g.208698.CDS.1034) and g.208698.CDS.1139

28. ATPD-glucose 6-phosphotransferase, EC 2.7.1.1
   ATP + beta D-glucose → ADP + beta-D-glucose 6-phosphate + H+  (cytoplasm)
   Genes: g.208698.CDS.1119

29. Phosphoenolpyruvate Carboxykinase (GTP), EC 4.1.1.32
   GTP + Oxaloacetate → CO2 + GDP + Phosphoenolpyruvate  (cytoplasm)
   Genes: g.208698.CDS.1060

30. Phosphofructokinase, EC 2.7.1.11
   ATP + D-Tagatose 6-phosphate → ADP + H+ + D-Tagatose 1,6-biphosphate  (cytoplasm)
   Genes: (g.208698.CDS.1642 and unknown gene) or g.208698.CDS.2434 or g.208698.CDS.645 or g.208698.CDS.773 or g.208698.CDS.1253 or g.208698.CDS.2397

Genes: g.208698.CDS.2472, g.208698.CDS.1554, g.208698.CDS.942, g.208698.CDS.2450, g.208698.CDS.1279, g.208698.CDS.2030, g.208698.CDS.1367, g.208698.CDS.1642, g.208698.CDS.2397, g.208698.CDS.1387, g.208698.CDS.1848, g.208698.CDS.1389, g.208698.CDS.1713, g.208698.CDS.1837, g.208698.CDS.1034, g.208698.CDS.1139, g.208698.CDS.1119, g.208698.CDS.1720, g.208698.CDS.1060, g.208698.CDS.773, g.208698.CDS.2434, g.208698.CDS.645, g.208698.CDS.1253, g.208698.CDS.1363, g.208698.CDS.2402, g.208698.CDS.1801, g.208698.CDS.1048, g.208698.CDS.1455, g.208698.CDS.1415

Subsystem: Glycolysis/gluconeogenesis